Sucrose biosynthesis in Oryza sativa Indica Group

Class: Glycan biosynthesis. Proteins placed by automatic annotation (unreviewed entries).

Sub-pathway: sucrose from D-fructose 6-phosphate and UDP-alpha-D-glucose
Step 1 of 2: sucrose-phosphate synthase (EC 2.4.1.14). Genes: OsI_28718 (A2YTR9), OsI_04951 (B8A8E2), OsI_06131 (B8AIY6), OsI_35637 (B8BJU1)
  beta-D-fructose 6-phosphate + UDP-alpha-D-glucose = sucrose 6(F)-phosphate + UDP + H(+) [RHEA:22172]
Step 2 of 2: sucrose-phosphate phosphatase (EC 3.1.3.24). Genes: OsI_01999 (B8A8A4), OsI_05817 (B8AHF9), OsI_18433 (B8AXX3)
  sucrose 6(F)-phosphate + H2O = sucrose + phosphate [RHEA:19289]
